A KEGG organism pathway
Organism: Arachnia rubra (Prokaryotes > Bacteria > Actinomycetota > Arachnia)
Projected from a reference pathway through KEGG orthologs, so not all of it need apply to this organism.

[Reaction sequence 1 (genes listed for only part of it)]
(1) L-Aspartate => 4-Phospho-L-aspartate. ATP + L-Aspartate <=> ADP + 4-Phospho-L-aspartate (R00480, EC 2.7.2.4). Catalysed by aspartate kinase: J5A65_13540.
(2) 4-Phospho-L-aspartate => L-Aspartate 4-semialdehyde. L-Aspartate 4-semialdehyde + Orthophosphate + NADP+ <=> 4-Phospho-L-aspartate + NADPH + H+ (R02291, EC 1.2.1.11). Catalysed by aspartate-semialdehyde dehydrogenase: J5A65_02500.
(3) L-Aspartate 4-semialdehyde <=> L-Homoserine. L-Homoserine + NAD+ <=> L-Aspartate 4-semialdehyde + NADH + H+ (R01773, EC 1.1.1.3). Catalysed by homoserine dehydrogenase: J5A65_08425. Alternatively: L-Homoserine + NADP+ <=> L-Aspartate 4-semialdehyde + NADPH + H+ (R01775, EC 1.1.1.3). Catalysed by homoserine dehydrogenase: J5A65_08425.
(4) L-Homoserine <=> O-Succinyl-L-homoserine. Succinyl-CoA + L-Homoserine <=> CoA + O-Succinyl-L-homoserine (R01777, EC 2.3.1.46). Catalysed by homoserine O-acetyltransferase/O-succinyltransferase: J5A65_07510.
(5) O-Succinyl-L-homoserine => L-Cystathionine. O-Succinyl-L-homoserine + L-Cysteine <=> L-Cystathionine + Succinate (R03260, EC 2.5.1.48). Catalysed by cystathionine gamma-synthase: metB (J5A65_11270).
(6) From the product of step 3: L-Homoserine => O-Phospho-L-homoserine. ATP + L-Homoserine <=> ADP + O-Phospho-L-homoserine (R01771, EC 2.7.1.39). Catalysed by homoserine kinase: thrB (J5A65_08420).
(7) O-Phospho-L-homoserine => L-Cystathionine. Reaction R13363. No gene is listed for this step.
(8) L-Cystathionine => L-Homocysteine. L-Cystathionine + H2O <=> L-Homocysteine + Ammonia + Pyruvate (R01286, EC 4.4.1.13). Catalysed by cysteine-S-conjugate beta-lyase: J5A65_13520.
(9) L-Homocysteine => L-Methionine. 5-Methyltetrahydrofolate + L-Homocysteine <=> Tetrahydrofolate + L-Methionine (R00946, EC 2.1.1.13). Catalysed by 5-methyltetrahydrofolate--homocysteine methyltransferase: metH (J5A65_07420). Alternatively: 5-Methyltetrahydropteroyltri-L-glutamate + L-Homocysteine <=> Tetrahydropteroyltri-L-glutamate + L-Methionine (R04405, EC 2.1.1.14). Catalysed by 5-methyltetrahydropteroyltriglutamate--homocysteine methyltransferase: metE (J5A65_14015).

[Reaction sequence 2]
(1) L-Serine <=> O-Acetyl-L-serine. L-Serine + Acetyl-CoA <=> O-Acetyl-L-serine + CoA (R00586, EC 2.3.1.30). Catalysed by serine O-acetyltransferase: cysE (J5A65_10330).
(2) O-Acetyl-L-serine + Hydrogen sulfide => L-Cysteine. O-Acetyl-L-serine + Hydrogen sulfide <=> L-Cysteine + Acetate (R00897, EC 2.5.1.47). Catalysed by cysteine synthase: cysK (J5A65_05295).

[Reaction sequence 3 (genes listed for only part of it)]
(1) L-Methionine => S-Adenosyl-L-methionine. Orthophosphate + Diphosphate + S-Adenosyl-L-methionine <=> ATP + L-Methionine + H2O (R00177, EC 2.5.1.6). Catalysed by S-adenosylmethionine synthetase: metK (J5A65_07370).
(2) S-Adenosyl-L-methionine => S-Adenosyl-L-homocysteine. Reaction R04858. No gene is listed for this step.
(3) S-Adenosyl-L-homocysteine => L-Homocysteine. S-Adenosyl-L-homocysteine + H2O <=> Adenosine + L-Homocysteine (R00192, EC 3.13.2.1). Catalysed by adenosylhomocysteinase: J5A65_10185.
(4) L-Serine + L-Homocysteine => L-Cystathionine. Reaction R01290. No gene is listed for this step.

[Further reactions]
- 4-Methylthio-2-oxobutanoic acid => L-Methionine. 4-Methylthio-2-oxobutanoic acid + L-Glutamate <=> L-Methionine + 2-Oxoglutarate (R07396, EC 2.6.1.57). Catalysed by aromatic-amino-acid transaminase: J5A65_05975.
- L-Homoserine => O-Acetyl-L-homoserine. Acetyl-CoA + L-Homoserine <=> CoA + O-Acetyl-L-homoserine (R01776, EC 2.3.1.31). Catalysed by homoserine O-acetyltransferase/O-succinyltransferase: J5A65_07510.
- O-Acetyl-L-homoserine => L-Homocysteine. O-Acetyl-L-homoserine + Thiosulfate + Thioredoxin + H+ <=> L-Homocysteine + Sulfite + Thioredoxin disulfide + Acetate (R02026). Catalysed by cystathionine gamma-synthase: metB.
- O-Acetyl-L-homoserine => L-Cystathionine. O-Acetyl-L-homoserine + L-Cysteine <=> L-Cystathionine + Acetate (R03217, EC 2.5.1.48). Catalysed by cystathionine gamma-synthase: metB.
- O-Succinyl-L-homoserine => 2-Oxobutanoate. O-Succinyl-L-homoserine + H2O <=> 2-Oxobutanoate + Succinate + Ammonia (R00999, EC 2.5.1.48). Catalysed by cystathionine gamma-synthase: metB.
- 2-Oxobutanoate <=> (S)-2-Aminobutanoate. (S)-2-Aminobutanoate + 2-Oxoglutarate <=> 2-Oxobutanoate + L-Glutamate (R10991, EC 2.6.1.42). Catalysed by branched-chain amino acid aminotransferase: J5A65_05205, J5A65_14555.
- O-Succinyl-L-homoserine => L-Homocysteine. O-Succinyl-L-homoserine + Hydrogen sulfide <=> L-Homocysteine + Succinate (R01288, EC 2.5.1.48). Catalysed by cystathionine gamma-synthase: metB.
- L-Cysteine <=> Pyruvate. L-Cysteine + H2O <=> Hydrogen sulfide + Pyruvate + Ammonia (R00782, EC 4.4.1.13). Catalysed by cysteine-S-conjugate beta-lyase: J5A65_13520.
- Mercaptopyruvate => 3-Mercaptolactate. 3-Mercaptolactate + NAD+ <=> Mercaptopyruvate + NADH + H+ (R03104, EC 1.1.1.27). Catalysed by L-lactate dehydrogenase: J5A65_12040.
- L-Cystine => Thiocysteine. L-Cystine + H2O <=> Pyruvate + Ammonia + Thiocysteine (R02408, EC 4.4.1.13). Catalysed by cysteine-S-conjugate beta-lyase: J5A65_13520.
- L-Serine => Dehydroalanine. L-Serine <=> Dehydroalanine + H2O (R00590, EC 4.3.1.17). Catalysed by L-serine dehydratase: J5A65_06670.
- O-Phospho-L-serine <=> 3-Phosphonooxypyruvate. O-Phospho-L-serine + 2-Oxoglutarate <=> 3-Phosphonooxypyruvate + L-Glutamate (R04173, EC 2.6.1.52). Catalysed by phosphoserine aminotransferase: J5A65_11145.
- 3-Phosphonooxypyruvate <=> 3-Phospho-D-glycerate. 3-Phospho-D-glycerate + NAD+ <=> 3-Phosphonooxypyruvate + NADH + H+ (R01513, EC 1.1.1.95). Catalysed by D-3-phosphoglycerate dehydrogenase / 2-oxoglutarate reductase: serA (J5A65_08495).
- O-Phospho-L-serine => L-Cysteine. O-Phospho-L-serine + Hydrogen sulfide <=> L-Cysteine + Orthophosphate (R07274, EC 2.5.1.47). Catalysed by cysteine synthase: cysK.
- (2R)-3-Sulfolactate <=> 3-Sulfopyruvate. (2R)-3-Sulfolactate + NAD+ <=> 3-Sulfopyruvate + NADH + H+ (R07136, EC 1.1.1.37). Catalysed by malate dehydrogenase: J5A65_05380, J5A65_14240.

[Compounds on the reference map, across all species]
S-Adenosyl-L-methionine; S-Adenosyl-L-homocysteine; Pyruvate; L-Alanine; L-Aspartate; Glutathione; Sulfate; L-Serine; L-Methionine; Sulfite; L-Cysteine; 2-Oxobutanoate; L-Homocysteine; 5'-Methylthioadenosine; 3-Phospho-D-glycerate; L-Homoserine; Hydrogen sulfide; Methanethiol; L-Aspartate 4-semialdehyde; L-Cystine; L-Cysteate; 3-Sulfino-L-alanine; D-Cysteine; Mercaptopyruvate; O-Acetyl-L-serine; O-Phospho-L-serine; O-Acetyl-L-homoserine; O-Succinyl-L-homoserine; S-Adenosylmethioninamine; 4-Methylthio-2-oxobutanoic acid; 1-Aminocyclopropane-1-carboxylate; L-Homocystine; Thiocysteine; Dehydroalanine; L-Cystathionine; (S)-2-Aminobutanoate; L-Methionine S-oxide; 4-Phospho-L-aspartate; 5-Methylthio-D-ribose; N-Formylmethionine; 3-Phosphonooxypyruvate; S-Inosyl-L-homocysteine; S-Ribosyl-L-homocysteine; S-Methyl-5-thio-D-ribose 1-phosphate; S-Methyl-5-thio-D-ribulose 1-phosphate; Nicotianamine; Aminoacyl-L-methionine; S-Glutathionyl-L-cysteine; 3-Sulfinylpyruvate; 3-Sulfopyruvate; 3-Mercaptolactate; S-Sulfo-L-cysteine; Ethylene; 3-(Methylthio)propanoate; Sulfur dioxide; 1-Deoxy-D-xylulose 5-phosphate; HSO3-; (S)-3-Sulfolactate; (2R)-3-Sulfolactate; 1,2-Dihydroxy-5-(methylthio)pent-1-en-3-one; 2,3-Diketo-5-methylthiopentyl-1-phosphate; 2-Hydroxy-3-keto-5-methylthiopentenyl-1-phosphate; N-Acyl-L-homoserine lactone; 5'-S-Methyl-5'-thioinosine; gamma-L-Glutamyl-L-2-aminobutyrate; Ophthalmate; S-Methyl-1-thio-D-xylulose 5-phosphate

This pathway is Cysteine and methionine metabolism - Arachnia rubra.
KEGG pathway arub00270
Class: Metabolism > Amino acid metabolism

Cysteine and methionine are sulfur-containing amino acids. Cysteine is synthesized from serine through different pathways in different organism groups. In bacteria and plants, cysteine is converted from serine (via acetylserine) by transfer of hydrogen sulfide. In animals, methionine-derived homocysteine is used as sulfur source and its condensation product with serine (cystathionine) is converted to cysteine. Cysteine is metabolized to pyruvate in multiple routes. Methionine is an essential amino acid, which animals cannot synthesize. In bacteria and plants, methionine is synthesized from aspartate. S-Adenosylmethionine (SAM), synthesized from methionine and ATP, is a methyl group donor in many important transfer reactions including DNA methylation for regulation of gene expression. SAM may also be used to regenerate methionine in the methionine salvage pathway.

[Modules complete in this genome]
- Cysteine biosynthesis, serine => cysteine (M00021)
- Methionine biosynthesis, aspartate => homoserine => methionine (M00017)

[Related pathways]
- Glycolysis / Gluconeogenesis; Alanine, aspartate and glutamate metabolism; Glycine, serine and threonine metabolism; Valine, leucine and isoleucine biosynthesis; Taurine and hypotaurine metabolism; Glutathione metabolism; Pyruvate metabolism; Propanoate metabolism; Pantothenate and CoA biosynthesis; Terpenoid backbone biosynthesis; Sulfur metabolism
